Pathway: Cysteine and methionine metabolism - Dickeya zeae
KEGG pathway dzc00270
Organism: Dickeya zeae (Prokaryotes > Bacteria > Enterobacteria > Dickeya)
The steps and any description are KEGG's general ones. This genome's genes are matched to them by orthology.
Only part of this genome's gene assignments is listed here.
Class: Metabolism > Amino acid metabolism

Methionine biosynthesis, aspartate => homoserine => methionine (module M00017, partly present):
1. L-Aspartate => 4-Phospho-L-aspartate. ATP + L-Aspartate <=> ADP + 4-Phospho-L-aspartate (R00480, EC 2.7.2.4). Catalysed by aspartate kinase: W909_17910; bifunctional aspartokinase / homoserine dehydrogenase 1: thrA (W909_17310); bifunctional aspartokinase / homoserine dehydrogenase 2: metL (W909_19205).
2. 4-Phospho-L-aspartate => L-Aspartate 4-semialdehyde. Reaction R02291.
3. L-Aspartate 4-semialdehyde <=> L-Homoserine. L-Homoserine + NAD+ <=> L-Aspartate 4-semialdehyde + NADH + H+ (R01773, EC 1.1.1.3). Catalysed by bifunctional aspartokinase / homoserine dehydrogenase 1: thrA; bifunctional aspartokinase / homoserine dehydrogenase 2: metL. Alternatively: L-Homoserine + NADP+ <=> L-Aspartate 4-semialdehyde + NADPH + H+ (R01775, EC 1.1.1.3). Catalysed by bifunctional aspartokinase / homoserine dehydrogenase 1: thrA; bifunctional aspartokinase / homoserine dehydrogenase 2: metL.
4. L-Homoserine <=> O-Succinyl-L-homoserine. Succinyl-CoA + L-Homoserine <=> CoA + O-Succinyl-L-homoserine (R01777, EC 2.3.1.46). Catalysed by homoserine O-acetyltransferase/O-succinyltransferase: W909_01995; homoserine O-succinyltransferase/O-acetyltransferase: W909_17950.
5. O-Succinyl-L-homoserine => L-Cystathionine. Reaction R03260.
6. From the product of step 3: L-Homoserine => O-Phospho-L-homoserine. Reaction R01771.
7. O-Phospho-L-homoserine => L-Cystathionine. Reaction R13363.
8. L-Cystathionine => L-Homocysteine. L-Cystathionine + H2O <=> L-Homocysteine + Ammonia + Pyruvate (R01286, EC 4.4.1.13). Catalysed by cysteine-S-conjugate beta-lyase: W909_01765.
9. L-Homocysteine => L-Methionine. 5-Methyltetrahydrofolate + L-Homocysteine <=> Tetrahydrofolate + L-Methionine (R00946, EC 2.1.1.13). Catalysed by 5-methyltetrahydrofolate--homocysteine methyltransferase: metH (W909_17925). Alternatively: 5-Methyltetrahydropteroyltri-L-glutamate + L-Homocysteine <=> Tetrahydropteroyltri-L-glutamate + L-Methionine (R04405, EC 2.1.1.14). Catalysed by 5-methyltetrahydropteroyltriglutamate--homocysteine methyltransferase: W909_00860, W909_10900.

Further reactions:
* 5'-Methylthioadenosine => 5-Methylthio-D-ribose. 5'-Methylthioadenosine + H2O <=> Adenine + 5-Methylthio-D-ribose (R01401, EC 3.2.2.9). Catalysed by adenosylhomocysteine nucleosidase: W909_15165.
* 5-Methylthio-D-ribose => S-Methyl-5-thio-D-ribose 1-phosphate. ATP + 5-Methylthio-D-ribose <=> ADP + S-Methyl-5-thio-D-ribose 1-phosphate (R04143, EC 2.7.1.100). Catalysed by 5-methylthioribose kinase: W909_15570.
* 5'-Methylthioadenosine => S-Methyl-5-thio-D-ribose 1-phosphate. 5'-Methylthioadenosine + Orthophosphate <=> Adenine + S-Methyl-5-thio-D-ribose 1-phosphate (R01402, EC 2.4.2.28). Catalysed by purine-nucleoside/S-methyl-5'-thioadenosine phosphorylase / adenosine deaminase: W909_04955.
* 2,3-Diketo-5-methylthiopentyl-1-phosphate => 1,2-Dihydroxy-5-(methylthio)pent-1-en-3-one. 2,3-Diketo-5-methylthiopentyl-1-phosphate + H2O <=> 1,2-Dihydroxy-5-(methylthio)pent-1-en-3-one + Orthophosphate (R07395, EC 3.1.3.77). Catalysed by enolase-phosphatase E1: W909_15585.
* 4-Methylthio-2-oxobutanoic acid => L-Methionine. 4-Methylthio-2-oxobutanoic acid + L-Glutamate <=> L-Methionine + 2-Oxoglutarate (R07396, EC 2.6.1.57). Catalysed by aromatic-amino-acid transaminase: W909_16540.
* S-Adenosyl-L-homocysteine => S-Ribosyl-L-homocysteine. S-Adenosyl-L-homocysteine + H2O <=> S-Ribosyl-L-homocysteine + Adenine (R00194, EC 3.2.2.9). Catalysed by adenosylhomocysteine nucleosidase: W909_15165.
* L-Serine <=> O-Acetyl-L-serine. L-Serine + Acetyl-CoA <=> O-Acetyl-L-serine + CoA (R00586, EC 2.3.1.30). Catalysed by serine O-acetyltransferase: cysE (W909_00840).
* L-Homoserine => O-Acetyl-L-homoserine. Acetyl-CoA + L-Homoserine <=> CoA + O-Acetyl-L-homoserine (R01776, EC 2.3.1.31). Catalysed by homoserine O-acetyltransferase/O-succinyltransferase: W909_01995; homoserine O-succinyltransferase/O-acetyltransferase: W909_17950.
* 2-Oxobutanoate <=> (S)-2-Aminobutanoate. (S)-2-Aminobutanoate + 2-Oxoglutarate <=> 2-Oxobutanoate + L-Glutamate (R10991, EC 2.6.1.42). Catalysed by branched-chain amino acid aminotransferase: W909_19090.
* (S)-2-Aminobutanoate => gamma-L-Glutamyl-L-2-aminobutyrate. ATP + L-Glutamate + (S)-2-Aminobutanoate <=> ADP + Orthophosphate + gamma-L-Glutamyl-L-2-aminobutyrate (R10993, EC 6.3.2.2). Catalysed by glutamate---cysteine ligase: W909_04505, W909_17355.
* L-Cysteine <=> Pyruvate. L-Cysteine + H2O <=> Hydrogen sulfide + Pyruvate + Ammonia (R00782, EC 4.4.1.13). Catalysed by cysteine-S-conjugate beta-lyase: W909_01765.
* 3-Sulfino-L-alanine => 3-Sulfinylpyruvate. 3-Sulfino-L-alanine + 2-Oxoglutarate <=> 3-Sulfinylpyruvate + L-Glutamate (R02619, EC 2.6.1.1). Catalysed by aspartate aminotransferase: W909_11885.
* L-Cysteine <=> Mercaptopyruvate. L-Cysteine + 2-Oxoglutarate <=> Mercaptopyruvate + Glutamate (R00896, EC 2.6.1.1). Catalysed by aspartate aminotransferase: W909_11885.
* L-Cysteate <=> 3-Sulfopyruvate. L-Cysteate + 2-Oxoglutarate <=> 3-Sulfopyruvate + L-Glutamate (R02433, EC 2.6.1.1). Catalysed by aspartate aminotransferase: W909_11885.
* L-Cystine => Thiocysteine. L-Cystine + H2O <=> Pyruvate + Ammonia + Thiocysteine (R02408, EC 4.4.1.13). Catalysed by cysteine-S-conjugate beta-lyase: W909_01765.
* O-Phospho-L-serine <=> 3-Phosphonooxypyruvate. O-Phospho-L-serine + 2-Oxoglutarate <=> 3-Phosphonooxypyruvate + L-Glutamate (R04173, EC 2.6.1.52). Catalysed by phosphoserine aminotransferase: W909_00070, W909_08605.
* 3-Phosphonooxypyruvate <=> 3-Phospho-D-glycerate. 3-Phospho-D-glycerate + NAD+ <=> 3-Phosphonooxypyruvate + NADH + H+ (R01513, EC 1.1.1.95). Catalysed by D-3-phosphoglycerate dehydrogenase / 2-oxoglutarate reductase: W909_04810, W909_17410.
* 1-Aminocyclopropane-1-carboxylate => 2-Oxobutanoate. 1-Aminocyclopropane-1-carboxylate + H2O <=> 2-Oxobutanoate + Ammonia (R00997, EC 3.5.99.7). Catalysed by 1-aminocyclopropane-1-carboxylate deaminase: W909_02380.
* (2R)-3-Sulfolactate <=> 3-Sulfopyruvate. (2R)-3-Sulfolactate + NAD+ <=> 3-Sulfopyruvate + NADH + H+ (R07136, EC 1.1.1.37). Catalysed by malate dehydrogenase: W909_02980.

Modules complete in this genome:
* Cysteine biosynthesis, serine => cysteine (M00021)
* Methionine salvage pathway (M00034)
